# Biotin metabolism - Geomonas subterranea
KEGG pathway gsub00780
Organism: Geomonas subterranea (Prokaryotes > Bacteria > Thermodesulfobacteriota > Geomonas)
Projected from a reference pathway through KEGG orthologs, so not all of it need apply to this organism.
Class: Metabolism > Metabolism of cofactors and vitamins

[Pimeloyl-ACP biosynthesis, BioC-BioH pathway, malonyl-ACP => pimeloyl-ACP (module M00572, complete in this genome)]
Step 1: Malonyl-[acyl-carrier protein] => Malonyl-[acp] methyl ester. S-Adenosyl-L-methionine + Malonyl-[acyl-carrier protein] <=> S-Adenosyl-L-homocysteine + Malonyl-[acp] methyl ester (R09543, EC 2.1.1.197). Catalysed by malonyl-CoA O-methyltransferase: bioC (KP001_20135).
Step 2: Malonyl-[acp] methyl ester => 3-Ketoglutaryl-[acp] methyl ester. Malonyl-[acp] methyl ester + Malonyl-[acyl-carrier protein] <=> 3-Ketoglutaryl-[acp] methyl ester + CO2 + Acyl-carrier protein (R10115, EC 2.3.1.179). Catalysed by 3-oxoacyl-[acyl-carrier-protein] synthase II: fabF (KP001_10370).
Step 3: 3-Ketoglutaryl-[acp] methyl ester => 3-Hydroxyglutaryl-[acp] methyl ester. 3-Ketoglutaryl-[acp] methyl ester + NADPH + H+ <=> 3-Hydroxyglutaryl-[acp] methyl ester + NADP+ (R10116, EC 1.1.1.100). Catalysed by 3-oxoacyl-[acyl-carrier protein] reductase: fabG (KP001_01880), fabG (KP001_10380).
Step 4: 3-Hydroxyglutaryl-[acp] methyl ester => Enoylglutaryl-[acp] methyl ester. 3-Hydroxyglutaryl-[acp] methyl ester <=> Enoylglutaryl-[acp] methyl ester + H2O (R10117, EC 4.2.1.59). Catalysed by 3-hydroxyacyl-[acyl-carrier-protein] dehydratase: fabZ (KP001_20180).
Step 5: Enoylglutaryl-[acp] methyl ester => Glutaryl-[acp] methyl ester. Enoylglutaryl-[acp] methyl ester + NADPH + H+ <=> Glutaryl-[acp] methyl ester + NADP+ (R10118, EC 1.3.1.10). Catalysed by enoyl-[acyl-carrier protein] reductase I: KP001_08740.
Step 6: Glutaryl-[acp] methyl ester => 3-Ketopimeloyl-[acp] methyl ester. Glutaryl-[acp] methyl ester + Malonyl-[acyl-carrier protein] <=> 3-Ketopimeloyl-[acp] methyl ester + CO2 + Acyl-carrier protein (R10119, EC 2.3.1.179). Catalysed by 3-oxoacyl-[acyl-carrier-protein] synthase II: fabF.
Step 7: 3-Ketopimeloyl-[acp] methyl ester => 3-Hydroxypimeloyl-[acp] methyl ester. 3-Ketopimeloyl-[acp] methyl ester + NADPH + H+ <=> 3-Hydroxypimeloyl-[acp] methyl ester + NADP+ (R10120, EC 1.1.1.100). Catalysed by 3-oxoacyl-[acyl-carrier protein] reductase: fabG.
Step 8: 3-Hydroxypimeloyl-[acp] methyl ester => Enoylpimeloyl-[acp] methyl ester. 3-Hydroxypimeloyl-[acp] methyl ester <=> Enoylpimeloyl-[acp] methyl ester + H2O (R10121, EC 4.2.1.59). Catalysed by 3-hydroxyacyl-[acyl-carrier-protein] dehydratase: fabZ.
Step 9: Enoylpimeloyl-[acp] methyl ester => Pimeloyl-[acyl-carrier protein] methyl ester. Enoylpimeloyl-[acp] methyl ester + NADPH + H+ <=> Pimeloyl-[acyl-carrier protein] methyl ester + NADP+ (R10122, EC 1.3.1.10). Catalysed by enoyl-[acyl-carrier protein] reductase I: KP001_08740.
Step 10: Pimeloyl-[acyl-carrier protein] methyl ester => Pimeloyl-[acyl-carrier protein]. Pimeloyl-[acyl-carrier protein] methyl ester + H2O <=> Pimeloyl-[acyl-carrier protein] + Methanol (R09725, EC 3.1.1.85). Catalysed by pimeloyl-[acyl-carrier protein] methyl ester esterase: KP001_20130.

[Biotin biosynthesis, pimeloyl-ACP/CoA => biotin (module M00123, partly present)]
Step 1: Pimeloyl-[acyl-carrier protein] => 8-Amino-7-oxononanoate. Reaction R10124. No gene is listed for this step.
Step 2: New starting compound: Pimeloyl-CoA => 8-Amino-7-oxononanoate. Reaction R03210. No gene is listed for this step.
Step 3: 8-Amino-7-oxononanoate => 7,8-Diaminononanoate. S-Adenosyl-L-methionine + 8-Amino-7-oxononanoate <=> S-Adenosyl-4-methylthio-2-oxobutanoate + 7,8-Diaminononanoate (R03231, EC 2.6.1.62). Catalysed by adenosylmethionine---8-amino-7-oxononanoate aminotransferase: bioA (KP001_05915).
Step 4: 7,8-Diaminononanoate => Dethiobiotin. ATP + 7,8-Diaminononanoate + CO2 <=> ADP + Orthophosphate + Dethiobiotin (R03182, EC 6.3.3.3). Catalysed by dethiobiotin synthetase: bioD (KP001_05910).
Step 5: Dethiobiotin => Biotin. Dethiobiotin + Sulfur donor + 2 S-Adenosyl-L-methionine + 2 e- + 2 H+ <=> Biotin + 2 L-Methionine + 2 5'-Deoxyadenosine (R01078, EC 2.8.1.6). Catalysed by biotin synthase: bioB (KP001_05905).

[Further reactions]
  8-Amino-7-(carboxyamino)nonanoate => Dethiobiotin. 8-Amino-7-(carboxyamino)nonanoate + ATP <=> Dethiobiotin + ADP + Orthophosphate (R12934, EC 6.3.3.3). Catalysed by dethiobiotin synthetase: bioD.
  Biotin => Biotinyl-5'-AMP. ATP + Biotin <=> Diphosphate + Biotinyl-5'-AMP (R01074, EC 6.3.4.15). Catalysed by BirA family transcriptional regulator, biotin operon repressor / biotin---[acetyl-CoA-carboxylase] ligase: KP001_04650.
  Biotinyl-5'-AMP => Holo-[carboxylase]. Biotinyl-5'-AMP + Apo-[carboxylase] <=> AMP + Holo-[carboxylase] (R05145, EC 6.3.4.15). Catalysed by BirA family transcriptional regulator, biotin operon repressor / biotin---[acetyl-CoA-carboxylase] ligase: KP001_04650.

[Modules complete in this genome]
  Pimeloyl-ACP biosynthesis, BioC-BioH pathway, malonyl-ACP => pimeloyl-ACP (M00572)
